# Cationic antimicrobial peptide (CAMP) resistance - Dolichospermum sp. UHCC 0315A
KEGG pathway dou01503
Organism: Dolichospermum sp. UHCC 0315A (Prokaryotes > Bacteria > Cyanobacteriota > Dolichospermum)
Genes are placed on KEGG's reference pathway by orthology. The organism may not use every step.
Class: Human Diseases > Drug resistance: antimicrobial

Interactions and regulation (reference wiring, genes placed by orthology):
* Key: -> activation, -| inhibition, => induced expression, =| repressed expression, --- binding, -+- dissociation, ..> indirect effect, -/- lost interaction, ... state change.
* algE5/hlyA_2 -| LL-37
* macA_1 --- mdtC/mexB
* the complex of macA_1 + mdtC/mexB --- BMF77_00392 [tolC]
* lpxA -> KDO2-lipid A

Genes:
* algE5 (BMF77_02243): Poly(beta-D-mannuronate) C5 epimerase 5 [K01406; EC 3.4.24.40]
* hlyA_2 (BMF77_03295): Hemolysin, plasmid [K01406; EC 3.4.24.40]
* cwlD (BMF77_03014): Germination-specific N-acetylmuramoyl-L-alanine amidase [K01448; EC 3.5.1.28]
* lyc (BMF77_03285): Autolytic lysozyme [K01448; EC 3.5.1.28]
* lytC_1 (BMF77_03526): N-acetylmuramoyl-L-alanine amidase LytC [K01448; EC 3.5.1.28]
* lytC_2 (BMF77_03527): N-acetylmuramoyl-L-alanine amidase LytC [K01448; EC 3.5.1.28]
* BMF77_01281: hypothetical protein [K04771; EC 3.4.21.107]
* htrA_2 (BMF77_01290): Putative serine protease HtrA [K04771; EC 3.4.21.107]
* BMF77_01601: hypothetical protein [K04771; EC 3.4.21.107]
* htrA_4 (BMF77_04567): Putative serine protease HtrA [K04771; EC 3.4.21.107]
* macA_1 (BMF77_00255): Macrolide export protein MacA [K03585]
* mdtC (BMF77_00254): Multidrug resistance protein MdtC [K18138]
* mexB (BMF77_04349): Multidrug resistance protein MexB [K18138]
* BMF77_00392: hypothetical protein [K12340]
* lpxA (BMF77_02963): Acyl-[acyl-carrier-protein]--UDP-N-acetylglucosamine O-acyltransferase [K00677; EC 2.3.1.129]
